Nitrogen metabolism - Ruania suaedae
KEGG pathway rsua00910
Organism: Ruania suaedae (Prokaryotes > Bacteria > Actinomycetota > Ruania)
The steps and any description are KEGG's general ones. This genome's genes are matched to them by orthology.
Class: Metabolism > Energy metabolism

The biological process of the nitrogen cycle is a complex interplay among different microorganisms catalyzing different reactions, where nitrogen is found in various oxidation states ranging from +5 in nitrate to -3 in ammonia. The core nitrogen cycle involves four reduction pathways and two oxidation pathways. Nitrogen fixation is the process of reducing atmospheric molecular nitrogen to ammonia, a biologically useful reduced form incorporated into amino acids and other vital compounds. The ability of fixing atmospheric nitrogen by the nitrogenase enzyme complex is present in restricted prokaryotes (diazotrophs). The other reduction pathways are assimilatory nitrate reduction and dissimilatory nitrate reduction both for conversion to ammonia, and denitrification. Denitrification is a respiration in which nitrate or nitrite is reduced as a terminal electron acceptor under low oxygen or anoxic conditions, producing gaseous nitrogen compounds (N2, NO and N2O) to the atmosphere. The two oxidation pathways are nitrification and anaerobic ammonium oxidation (anammox). Nitrification is the oxidation of ammonia (NH3) with oxygen into nitrite followed by the oxidation of nitrite into nitrate. The first step is performed by ammonia-oxidizing microorganisms (e.g., Nitrosomonas and Nitrosococcus) and the second step by nitrite-oxidizing microorganisms (e.g., Nitrobacter). Anammox is a biochemical process of oxidizing ammonium (NH4+) into dinitrogen gas (N2) using nitrite as an electron acceptor. It occurs in the anammoxosome, a membrane bound compartment inside the cytoplasm, of anammox bacteria (e.g., Planctomycetes).

Dissimilatory nitrate reduction, nitrate => ammonia (module M00530, complete in this genome):
Step 1: Nitrate => Nitrite. Nitrite + Acceptor + H2O <=> Nitrate + Reduced acceptor (R00798, EC 1.7.99.-). Catalysed by assimilatory nitrate reductase electron transfer subunit: LQF12_05745; nitrate reductase / nitrite oxidoreductase, alpha subunit: LQF12_10045; nitrate reductase / nitrite oxidoreductase, beta subunit: narH (LQF12_10040); assimilatory nitrate reductase catalytic subunit: LQF12_05740; nitrate reductase gamma subunit: narI (LQF12_10030). Alternatively: Nitrate + Hydroquinone <=> Nitrite + Quinone + H2O (R09497, EC 1.7.5.1). Catalysed by nitrate reductase / nitrite oxidoreductase, alpha subunit: LQF12_10045; nitrate reductase / nitrite oxidoreductase, beta subunit: narH; nitrate reductase gamma subunit: narI.
Step 2: Nitrite => Ammonia. Ammonia + 3 NAD+ + 2 H2O <=> Nitrite + 3 NADH + 3 H+ (R00787, EC 1.7.1.15). Catalysed by nitrite reductase (NADH) large subunit: nirB (LQF12_05750); nitrite reductase (NADH) small subunit: nirD (LQF12_05755).

Further reactions:
- Ammonia => L-Glutamine. ATP + L-Glutamate + Ammonia <=> ADP + Orthophosphate + L-Glutamine (R00253, EC 6.3.1.2). Catalysed by glutamine synthetase: glnA (LQF12_08995), glnA (LQF12_09025).
- L-Glutamate <=> Ammonia. L-Glutamate + NAD+ + H2O <=> 2-Oxoglutarate + Ammonia + NADH + H+ (R00243, EC 1.4.1.2, 1.4.1.3). Catalysed by glutamate dehydrogenase (NAD(P)+): LQF12_05450; glutamate dehydrogenase: LQF12_01300.
- L-Glutamate <=> Ammonia. L-Glutamate + NADP+ + H2O <=> 2-Oxoglutarate + Ammonia + NADPH + H+ (R00248, EC 1.4.1.13, 1.4.1.3, 1.4.1.4). Catalysed by glutamate dehydrogenase (NAD(P)+): LQF12_05450; glutamate dehydrogenase (NADP+): gdhA (LQF12_07955); glutamate synthase (NADPH) large chain: gltB (LQF12_07485); glutamate synthase (NADPH) small chain: LQF12_07490.
- L-Glutamine => L-Glutamate. 2 L-Glutamate + NADP+ <=> L-Glutamine + 2-Oxoglutarate + NADPH + H+ (R00114, EC 1.4.1.13). Catalysed by glutamate synthase (NADPH) large chain: gltB; glutamate synthase (NADPH) small chain: LQF12_07490.
- CO2 => HCO3-. HCO3- + H+ <=> CO2 + H2O (R10092, EC 4.2.1.1). Catalysed by carbonic anhydrase: LQF12_12525.

Other genes on the map:
- LQF12_10050: NarK/NasA family nitrate transporter [K02575]
- LQF12_05735: MFS transporter [K02575]

Modules complete in this genome:
- Dissimilatory nitrate reduction, nitrate => ammonia (M00530)
